Organism: Galdieria sulphuraria
Source: MapMan bin assignment (Mercator4 X4, Ensembl Plants 39)

Genes assigned to this bin (1):
- Gasu_08700 (cohesin complex subunit SA-1/2)

MapMan bin: Cell cycle > mitosis and meiosis > sister chromatid separation > cohesin regulator complex > SCC3 component
Identifier: 13.3.5.1.5
Parent bin: Cell cycle > mitosis and meiosis > sister chromatid separation > cohesin regulator complex
